folate polyglutamylation II

Organism: Dioscorea rotundata
Source: DrotundataCyc enzyme list, placed on PMN pathways by enzyme name (computationally predicted pathway/genome database)

Identifier: PWY-2161B-PMN
Pathway class: Folate Biosynthesis
Linked pathways: tetrahydrofolate biosynthesis II

Summary (from the reference record of this pathway):
General background: Folates represent key compounds involved in one-carbon metabolism including the biosynthesis of methionine, purines, thymidylate and panthotenate [PMID 11337394]. In general, tetrahydrofolates have a γ-linked polyglutamyl tail with up to seven residues linked to the first glutamate which are subject to ongoing synthesis and turnover [PMID 11960743]. The polyglutamyl tail has been discussed as critical pre-condition for enzyme activity; whereas in contrast to that most carriers prefer monoglutamates [PMID 11310973] About the pathway: There are two enzymes involved in this pathway, the folylpolyglutamate synthase that catalyzes the conversion of folates to polyglutamates and the γ-glutamyl hydrolase (also referred to as pteroyl-γ-glutamyl hydrolase that catalyzes the opposite reaction. Both folypolylglutamate synthase and γ-glutamyl hydrolase exist in Arabidopsis as small gene families. Three cDNA's encoded for folylpolyglutamate synthetase activity (FPGS) but did not exhibit any dihydrofolate synthetase activity (DHFS). The FPGS in generating the polyglutamylated isoforms prevent the transport of unconjugated tetrahydrofolates and process their cell-compartment-dependent biosynthesis [PMID 11752472]. The γ-glutamyl hydrolase has been shown to exist in Arabidopsis in a small family of genes that are tandemly arranged on chromosome 1. Two out of those three genes encoding for the hydrolase have been recombinant expressed and partially characterized in E. coli. They differ in terms of their cleavage pattern indicating that they may complement each other in hydrolyzing the polyglutamyl tail in vivo [PMID 15961386]. It is also interesting to notice the finding that folate deglutamylation may occur extracellularly in plants although the physiological meaning remains to be determined [PMID 8912628].

Steps:
1. a tetrahydrofolate + n-1 H2O => 5,6,7,8-tetrahydrofolate + n-1 L-glutamate (EC 3.4.19.9; RXN-3741)
   enzyme: Folatepolyglutamate(n), encoded by DRNTG_13824, DRNTG_13825, DRNTG_13826, DRNTG_13827
   follows step 2
2. a folylpolyglutamate(n) + L-glutamate + ATP => a folylpolyglutamate(n) + phosphate + ADP (EC 6.3.2.17; RXN-3742)
   no enzyme is linked to this step in the database

Genes (4): DRNTG_13824, DRNTG_13825, DRNTG_13826, DRNTG_13827
